IMP biosynthesis via de novo pathway in Rodentibacter ratti

Class: Purine metabolism. Proteins placed by automatic annotation (unreviewed entries).

Sub-pathway: IMP from 5-formamido-1-(5-phospho-D-ribosyl)imidazole-4-carboxamide
Step 1 of 1: IMP cyclohydrolase (EC 3.5.4.10); phosphoribosylaminoimidazolecarboxamide formyltransferase (EC 2.1.2.3). Genes: purH (BKG92_03770, A0A1V3KZU6)
  IMP + H2O = 5-formamido-1-(5-phospho-D-ribosyl)imidazole-4-carboxamide [RHEA:18445]
  (6R)-10-formyltetrahydrofolate + 5-amino-1-(5-phospho-beta-D-ribosyl)imidazole-4-carboxamide = 5-formamido-1-(5-phospho-D-ribosyl)imidazole-4-carboxamide + (6S)-5,6,7,8-tetrahydrofolate [RHEA:22192]

Sub-pathway: N(1)-(5-phospho-D-ribosyl)glycinamide from 5-phospho-alpha-D-ribose 1-diphosphate
Step 1 of 2: amidophosphoribosyltransferase (EC 2.4.2.14). Genes: purF (BKG92_09280, A0A1V3KUH9)
  5-phospho-beta-D-ribosylamine + L-glutamate + diphosphate = 5-phospho-alpha-D-ribose 1-diphosphate + L-glutamine + H2O [RHEA:14905]
Step 2 of 2: phosphoribosylamine--glycine ligase (EC 6.3.4.13). Genes: purD (BKG92_03765, A0A1V3L1A4)
  5-phospho-beta-D-ribosylamine + glycine + ATP = N(1)-(5-phospho-beta-D-ribosyl)glycinamide + ADP + phosphate + H(+) [RHEA:17453]

Sub-pathway: N(2)-formyl-N(1)-(5-phospho-D-ribosyl)glycinamide from N(1)-(5-phospho-D-ribosyl)glycinamide (10-formyl THF route)
Step 1 of 1: phosphoribosylglycinamide formyltransferase 1 (EC 2.1.2.2). Genes: purN (BKG92_06455, A0A1V3KZH6)
  N(1)-(5-phospho-beta-D-ribosyl)glycinamide + (6R)-10-formyltetrahydrofolate = N(2)-formyl-N(1)-(5-phospho-beta-D-ribosyl)glycinamide + (6S)-5,6,7,8-tetrahydrofolate + H(+) [RHEA:15053]

Sub-pathway: N(2)-formyl-N(1)-(5-phospho-D-ribosyl)glycinamide from N(1)-(5-phospho-D-ribosyl)glycinamide (formate route)
Step 1 of 1: phosphoribosylglycinamide formyltransferase 2 (EC 6.3.1.21). Genes: purT (BKG92_03710, A0A1V3KZZ1)
  N(1)-(5-phospho-beta-D-ribosyl)glycinamide + formate + ATP = N(2)-formyl-N(1)-(5-phospho-beta-D-ribosyl)glycinamide + ADP + phosphate + H(+) [RHEA:24829]

Sub-pathway: 5-amino-1-(5-phospho-D-ribosyl)imidazole from N(2)-formyl-N(1)-(5-phospho-D-ribosyl)glycinamide
Step 1 of 2: phosphoribosylformylglycinamidine synthase (EC 6.3.5.3). Genes: purL (BKG92_06090, A0A1V3L056)
  N(2)-formyl-N(1)-(5-phospho-beta-D-ribosyl)glycinamide + L-glutamine + ATP + H2O = 2-formamido-N(1)-(5-O-phospho-beta-D-ribosyl)acetamidine + L-glutamate + ADP + phosphate + H(+) [RHEA:17129]
Step 2 of 2: phosphoribosylformylglycinamidine cyclo-ligase (EC 6.3.3.1). Genes: purM (BKG92_06450, A0A1V3KXZ0)
  2-formamido-N(1)-(5-O-phospho-beta-D-ribosyl)acetamidine + ATP = 5-amino-1-(5-phospho-beta-D-ribosyl)imidazole + ADP + phosphate + H(+) [RHEA:23032]

Sub-pathway: 5-amino-1-(5-phospho-D-ribosyl)imidazole-4-carboxylate from 5-amino-1-(5-phospho-D-ribosyl)imidazole (N5-CAIR route)
Step 1 of 2: 5-(carboxyamino)imidazole ribonucleotide synthase (EC 6.3.4.18). Genes: purK (BKG92_04100, A0A1V3KZS3)
  5-amino-1-(5-phospho-beta-D-ribosyl)imidazole + hydrogencarbonate + ATP = 5-carboxyamino-1-(5-phospho-D-ribosyl)imidazole + ADP + phosphate + 2 H(+) [RHEA:19317]
Step 2 of 2: 5-(carboxyamino)imidazole ribonucleotide mutase (EC 5.4.99.18). Genes: purE (BKG92_04105, A0A1V3KZS5)
  5-carboxyamino-1-(5-phospho-D-ribosyl)imidazole + H(+) = 5-amino-1-(5-phospho-D-ribosyl)imidazole-4-carboxylate [RHEA:13193]

Sub-pathway: 5-amino-1-(5-phospho-D-ribosyl)imidazole-4-carboxamide from 5-amino-1-(5-phospho-D-ribosyl)imidazole-4-carboxylate
Step 1 of 2: phosphoribosylaminoimidazolesuccinocarboxamide synthase (EC 6.3.2.6). Genes: purC (BKG92_08270, A0A1V3KWU3)
  5-amino-1-(5-phospho-D-ribosyl)imidazole-4-carboxylate + L-aspartate + ATP = (2S)-2-[5-amino-1-(5-phospho-beta-D-ribosyl)imidazole-4-carboxamido]succinate + ADP + phosphate + 2 H(+) [RHEA:22628]
Step 2 of 2: adenylosuccinate lyase (EC 4.3.2.2). Genes: BKG92_03505 (A0A1V3L0I9)
  N(6)-(1,2-dicarboxyethyl)-AMP = fumarate + AMP [RHEA:16853]
  (2S)-2-[5-amino-1-(5-phospho-beta-D-ribosyl)imidazole-4-carboxamido]succinate = 5-amino-1-(5-phospho-beta-D-ribosyl)imidazole-4-carboxamide + fumarate [RHEA:23920]

Sub-pathway: formate from 10-formyl-5,6,7,8-tetrahydrofolate
Step 1 of 1: formyltetrahydrofolate deformylase (EC 3.5.1.10). Genes: purU (BKG92_03085, A0A1V3L0G0)
  (6R)-10-formyltetrahydrofolate + H2O = (6S)-5,6,7,8-tetrahydrofolate + formate + H(+) [RHEA:19833]
